# Phosphonate and phosphinate metabolism - Streptomyces cinnabarinus
KEGG pathway scir00440
Organism: Streptomyces cinnabarinus (Prokaryotes > Bacteria > Actinomycetota > Streptomyces)
Derived from the reference map by orthology, which does not show that the pathway is active here.
Class: Metabolism > Metabolism of other amino acids

Natural products containing carbon-phosphorous bonds, so-called C-P compounds, are derivatives of phosphonate and phosphinate with substitution of alkyl group for hydrogen of phosphorus-hydrogen bonds. C-P compounds have been found in many organisms, but only protists and bacteria, mostly Actinobacteria, have biosynthetic capacity. A common reaction in the biosynthetic pathway is C-P bond forming reaction from phosphoenolpyruvate (PEP) to phosphonopyruvate (PnPy) catalyzed by PEP phosphomutase. 2-Aminoethylphosphonate (AEP) is the most abundant C-P compound in the natural world. AEP derivatives include phosphonoprotein, phosphonoglycan, and phosphonolipid. Other known C-P compounds are bioactive substances used in medicine (antibiotics) and agriculture (herbicide) such as fosfomycin, FR-33289, rhizocticin, and bialaphos.

## Reactions
Phosphoenolpyruvate <=> 3-Phosphonopyruvate (R00661, EC 5.4.2.9). Catalysed by phosphoenolpyruvate phosphomutase: STRCI_003017.
3-Phosphonopyruvate => Phosphonoacetaldehyde. 3-Phosphonopyruvate <=> Phosphonoacetaldehyde + CO2 (R04053, EC 4.1.1.82). Catalysed by phosphonopyruvate decarboxylase: aepY (STRCI_003016).
